A KEGG organism pathway
Organism: Pseudomonas shahriarae (Prokaryotes > Bacteria > other Gammaproteobacteria > Pseudomonas)
Genes are placed on KEGG's reference pathway by orthology. The organism may not use every step.

## Reaction sequence 1
1. L-Glutamate => N-Acetyl-L-glutamate. Acetyl-CoA + L-Glutamate <=> CoA + N-Acetyl-L-glutamate (R00259, EC 2.3.1.1). Catalysed by glutamate N-acetyltransferase / amino-acid N-acetyltransferase: argJ (HU773_021645); amino-acid N-acetyltransferase: argA (HU773_026820).
2. N-Acetyl-L-glutamate => N-Acetyl-L-glutamate 5-phosphate. ATP + N-Acetyl-L-glutamate <=> ADP + N-Acetyl-L-glutamate 5-phosphate (R02649, EC 2.7.2.8). Catalysed by acetylglutamate kinase: argB (HU773_000125).
3. N-Acetyl-L-glutamate 5-phosphate => N-Acetyl-L-glutamate 5-semialdehyde. N-Acetyl-L-glutamate 5-semialdehyde + Orthophosphate + NADP+ <=> N-Acetyl-L-glutamate 5-phosphate + NADPH + H+ (R03443, EC 1.2.1.38). Catalysed by N-acetyl-gamma-glutamyl-phosphate reductase: argC (HU773_013475), argC (HU773_025295).
4. N-Acetyl-L-glutamate 5-semialdehyde => N-Acetylornithine. N-Acetylornithine + 2-Oxoglutarate <=> N-Acetyl-L-glutamate 5-semialdehyde + L-Glutamate (R02283, EC 2.6.1.11). Catalysed by acetylornithine/N-succinyldiaminopimelate aminotransferase: HU773_019335, HU773_025595.
5. N-Acetylornithine => L-Ornithine. N-Acetylornithine + H2O <=> Acetate + L-Ornithine (R00669, EC 3.5.1.16). Catalysed by acetylornithine deacetylase: argE (HU773_026825). Alternatively: N-Acetylornithine + L-Glutamate <=> L-Ornithine + N-Acetyl-L-glutamate (R02282, EC 2.3.1.35). Catalysed by glutamate N-acetyltransferase / amino-acid N-acetyltransferase: argJ.

## Reaction sequence 2
1. Carbamoyl phosphate + L-Ornithine => L-Citrulline. Carbamoyl phosphate + L-Ornithine <=> Orthophosphate + L-Citrulline (R01398, EC 2.1.3.3). Catalysed by ornithine carbamoyltransferase: HU773_021420, argF (HU773_022265).
2. L-Citrulline + L-Aspartate => N-(L-Arginino)succinate. ATP + L-Citrulline + L-Aspartate <=> AMP + Diphosphate + N-(L-Arginino)succinate (R01954, EC 6.3.4.5). Catalysed by argininosuccinate synthase: HU773_022220.
3. N-(L-Arginino)succinate => L-Arginine + Fumarate. N-(L-Arginino)succinate <=> Fumarate + L-Arginine (R01086, EC 4.3.2.1). Catalysed by argininosuccinate lyase: argH (HU773_027180).

## Reaction sequence 3 (genes listed for only part of it)
1. Ammonia => L-Glutamine. ATP + L-Glutamate + Ammonia <=> ADP + Orthophosphate + L-Glutamine (R00253, EC 6.3.1.2). Catalysed by glutamine synthetase: glnA (HU773_002435), HU773_007700, HU773_017200, HU773_017575, HU773_026755, HU773_026765.
2. L-Glutamine => Carbamoyl phosphate. 2 ATP + L-Glutamine + HCO3- + H2O <=> 2 ADP + Orthophosphate + L-Glutamate + Carbamoyl phosphate (R00575, EC 6.3.5.5). Catalysed by carbamoyl-phosphate synthase large subunit: carB (HU773_004610); carbamoyl-phosphate synthase small subunit: carA (HU773_004605).
3. Carbamoyl phosphate => L-Citrulline. Reaction R01398 (HU773_021420, argF), as in step 1 of reaction sequence 2.
4. L-Citrulline => N-(L-Arginino)succinate. Reaction R01954 (HU773_022220), as in step 2 of reaction sequence 2.
5. N-(L-Arginino)succinate => L-Arginine. Reaction R01086 (argH), as in step 3 of reaction sequence 2.
6. L-Arginine => CO2 + Ammonia. Reaction R13308. No gene is listed for this step.

## Further reactions
* N-Acetyl-L-citrulline => L-Citrulline. N-Acetyl-L-citrulline + H2O <=> Acetate + L-Citrulline (R09107, EC 3.5.1.16). Catalysed by acetylornithine deacetylase: argE.
* L-Glutamate <=> Ammonia. L-Glutamate + NAD+ + H2O <=> 2-Oxoglutarate + Ammonia + NADH + H+ (R00243, EC 1.4.1.2). Catalysed by glutamate dehydrogenase: HU773_011900.
* Ammonia <=> Carbamoyl phosphate. ATP + Ammonia + HCO3- <=> ADP + Carbamoyl phosphate + H2O (R00150, EC 2.7.2.2). Catalysed by carbamate kinase: arcC (HU773_021425).
* L-Glutamate <=> Ammonia. L-Glutamate + NADP+ + H2O <=> 2-Oxoglutarate + Ammonia + NADPH + H+ (R00248, EC 1.4.1.4). Catalysed by glutamate dehydrogenase (NADP+): gdhA (HU773_024110).
* L-Arginine <=> L-Citrulline. L-Arginine + H2O <=> L-Citrulline + Ammonia (R00552, EC 3.5.3.6). Catalysed by arginine deiminase: arcA (HU773_021415).
* L-Glutamine => Ammonia. L-Glutamine + H2O <=> L-Glutamate + Ammonia (R00256, EC 3.5.1.38, 6.3.5.5). Catalysed by carbamoyl-phosphate synthase large subunit: carB; carbamoyl-phosphate synthase small subunit: carA; glutamin-(asparagin-)ase: HU773_018315.
* Urea => Ammonia + HCO3-. Urea + 2 H2O <=> HCO3- + 2 Ammonia (R13420, EC 3.5.1.5). Catalysed by urease subunit alpha: ureC (HU773_003600); urease subunit beta: HU773_003605; urease subunit gamma: HU773_003620.
* 2-Oxoglutarate => L-Glutamate. L-Alanine + 2-Oxoglutarate <=> Pyruvate + L-Glutamate (R00258, EC 2.6.1.2). Catalysed by alanine-synthesizing transaminase: HU773_010275.
* 2-Oxoglutarate => L-Glutamate. L-Aspartate + 2-Oxoglutarate <=> Oxaloacetate + L-Glutamate (R00355, EC 2.6.1.1). Catalysed by aspartate aminotransferase: HU773_008270.

The pathway described above: Arginine biosynthesis - Pseudomonas shahriarae
KEGG pathway pshh00220
Class: Metabolism > Amino acid metabolism

## Modules complete in this genome
* Ornithine biosynthesis, glutamate => ornithine (M00028)
* Arginine biosynthesis, ornithine => arginine (M00844)
